Organism: Natronomonas pharaonis DSM 2160. Proteins placed by automatic annotation (unreviewed entries).

Sub-pathway: UDP-alpha-D-glucuronate from UDP-alpha-D-glucose
Step 1 of 1: UDP-glucose 6-dehydrogenase (EC 1.1.1.22). Genes: aglM2 (NP_2322A, A0A1U7EW07), aglM1 (NP_4668A, A0A1U7EYU3)
  UDP-alpha-D-glucose + 2 NAD(+) + H2O = UDP-alpha-D-glucuronate + 2 NADH + 3 H(+) [RHEA:23596]

Pathway: UDP-alpha-D-glucuronate biosynthesis (nucleotide-sugar biosynthesis) in Natronomonas pharaonis DSM 2160.
